Urea cycle in Panaeolus cyanescens

Class: Nitrogen metabolism. Proteins placed by automatic annotation (unreviewed entries).

Other members. Genes: CVT24_003385 (A0A409Y7B7)
